Organism: Ramlibacter lithotrophicus. Proteins placed by automatic annotation (unreviewed entries).

Sub-pathway: L-glutamate from L-proline
Step 2 of 2: L-glutamate gamma-semialdehyde dehydrogenase (EC 1.2.1.88); proline dehydrogenase (EC 1.5.5.2). Genes: putA (RAMLITH_21315, A0A7X6I8I8)
  L-glutamate 5-semialdehyde + NAD(+) + H2O = L-glutamate + NADH + 2 H(+) [RHEA:30235]
  L-proline + a quinone = (S)-1-pyrroline-5-carboxylate + a quinol + H(+) [RHEA:23784]

Pathway: L-proline degradation into L-glutamate (amino-acid degradation) in Ramlibacter lithotrophicus.
